Glycolate biosynthesis in Nitrobacter hamburgensis X14

Class: Organic acid metabolism. Proteins placed by automatic annotation (unreviewed entries).

Sub-pathway: glycolate from 2-phosphoglycolate
Step 1 of 1: phosphoglycolate phosphatase (EC 3.1.3.18). Genes: gph (Nham_1479, Q1QN96)
  2-phosphoglycolate + H2O = glycolate + phosphate [RHEA:14369]
